Spermidine biosynthesis in Flavobacterium defluvii

Class: Amine and polyamine biosynthesis. Proteins placed by automatic annotation (unreviewed entries).

Sub-pathway: spermidine from putrescine
Step 1 of 1: spermidine synthase (EC 2.5.1.16). Genes: speE (SAMN05443663_101646, A0A1M5FY12)
  S-adenosyl 3-(methylsulfanyl)propylamine + putrescine = S-methyl-5'-thioadenosine + spermidine + H(+) [RHEA:12721]
